Organism: Equus caballus

Receptors in cell-cell communication lists:
ICAM3: listed by ConnectomeDB2025; inferred from the human pair; PMID 10721994, 11257134

Ligand: CD209